# Cmklr1
Organism: Rattus norvegicus (translated from human by orthology)
Evidence: text mining, prediction, high-throughput screens or automatic expansion of pathway diagrams; not curated as such by hand
Identifier: O35786
Protein name: Chemerin-like receptor 1

Text-mined or predicted regulation:
1. B2DBE3 induces transcription of Cmklr1 [ExTRI, GEREDB; PMID 20663411]
2. Transcription factors without a cited paper, each regulates transcription of Cmklr1: A0A8I5ZMQ8, Egr1, Esr1, Gata2, Hnf4a, Tal1, Tfap2c, Zfp263 [PAZAR, DoRothEA confidence D]; A0A8I6AKC1, A6HIJ2, A6IHA5, Adnp, Ebf1, Runx3, Terf2, Znf24 [ReMap, DoRothEA confidence D]; Ep300, Wrnip1, Zeb1 [ENCODE-distal]; Lyl1 [ARACNe-GTEx, ReMap, DoRothEA confidence C]; Spi1 [ARACNe-GTEx, ENCODE-distal, PAZAR, ReMap, DoRothEA confidence B]